A KEGG organism pathway
Organism: Kwoniella shandongensis (Eukaryotes > Fungi > Basidiomycetes > Tremellomycetes)
Genes are placed on KEGG's reference pathway by orthology. The organism may not use every step.
Only part of this genome's gene assignments is listed here.

Genes
- CI109_101644 (43586532): heat shock 70kDa protein 1/6/8 [K03283]
- CI109_102284 (43588860): heat shock 70kDa protein 1/6/8 [K03283]
- CI109_100818 (43592198): SNW domain-containing protein 1 [K06063]
- CI109_106134 (43589039): peptidyl-prolyl isomerase H (cyclophilin H) [K09567; EC 5.2.1.8]
- CI109_102289 (43588855): pre-mRNA-processing factor 19 [K10599; EC 2.3.2.27]
- CI109_106170 (43589076): small nuclear ribonucleoprotein B and B' [K11086]
- CI109_100083 (43592551): small nuclear ribonucleoprotein D1 [K11087]
- CI109_100628 (43588748): small nuclear ribonucleoprotein D3 [K11088]
- CI109_105874 (43590983): U2 small nuclear ribonucleoprotein A' [K11092]
- CI109_101877 (43592336): U1 small nuclear ribonucleoprotein 70kDa [K11093]
- CI109_100186 (43591077): U2 small nuclear ribonucleoprotein B'' [K11094]
- CI109_103262 (43591357): U2 small nuclear ribonucleoprotein B'' [K11094]
- CI109_101412 (43590405): U1 small nuclear ribonucleoprotein C [K11095]
- CI109_100347 (43587107): small nuclear ribonucleoprotein D2 [K11096]
- CI109_103310 (43592481): small nuclear ribonucleoprotein E [K11097]
- CI109_102919 (43585408): small nuclear ribonucleoprotein F [K11098]
- CI109_104036 (43589376): U4/U6.U5 tri-snRNP-associated protein 1 [K11984]
- CI109_101118 (43586888): U6 snRNA-associated Sm-like protein LSm2 [K12621]
- CI109_105109 (43587248): U6 snRNA-associated Sm-like protein LSm3 [K12622]
- CI109_102550 (43591126): U6 snRNA-associated Sm-like protein LSm4 [K12623]
- CI109_101949 (43590684): U6 snRNA-associated Sm-like protein LSm5 [K12624]
- CI109_103088 (43585580): U6 snRNA-associated Sm-like protein LSm6 [K12625]
- CI109_107331 (43590038): U6 snRNA-associated Sm-like protein LSm7 [K12626]
- CI109_101052 (43586821): U6 snRNA-associated Sm-like protein LSm8 [K12627]
- CI109_106488 (43587970): U4/U6 small nuclear ribonucleoprotein PRP4 [K12662]
- CI109_100967 (43586735): peptidyl-prolyl cis-trans isomerase-like 1 [K12733; EC 5.2.1.8]
- CI109_100259 (43587196): ATP-dependent RNA helicase DDX46/PRP5 [K12811; EC 5.6.2.7]
- CI109_105014 (43589686): ATP-dependent RNA helicase UAP56/SUB2 [K12812; EC 5.6.2.7]
- CI109_102288 (43588856): pre-mRNA-splicing factor ATP-dependent RNA helicase DHX16 [K12813; EC 5.6.2.6]
- CI109_104694 (43590154): pre-mRNA-splicing factor ATP-dependent RNA helicase DHX38/PRP16 [K12815; EC 5.6.2.6]
- CI109_103594 (43586015): pre-mRNA-processing factor 17 [K12816]
- CI109_101256 (43592531): ATP-dependent RNA helicase DHX8/PRP22 [K12818; EC 5.6.2.6]
- CI109_105455 (43587476): pre-mRNA-splicing factor ATP-dependent RNA helicase DHX15/PRP43 [K12820; EC 5.6.2.6]
- CI109_105454 (43587475): pre-mRNA-processing factor 40 [K12821]
- CI109_102649 (43590524): RNA-binding protein 25 [K12822]
- CI109_105696 (43588335): ATP-dependent RNA helicase DDX5/DBP2 [K12823; EC 5.6.2.7]
- CI109_101848 (43592319): transcription elongation regulator 1 [K12824]
- CI109_101968 (43590665): splicing factor 3A subunit 1 [K12825]
- CI109_102862 (43585353): splicing factor 3A subunit 2 [K12826]
- CI109_100923 (43586690): splicing factor 3A subunit 3 [K12827]
- CI109_104213 (90829974): splicing factor 3B subunit 1 [K12828]
- CI109_104030 (43589383): splicing factor 3B subunit 2 [K12829]
- CI109_107225 (43587807): splicing factor 3B subunit 3 [K12830]
- CI109_101503 (43587204): splicing factor 3B subunit 4 [K12831]
- CI109_102309 (43592430): splicing factor 3B subunit 5 [K12832]
- CI109_104947 (43592567): pre-mRNA branch site protein p14 [K12833]
- CI109_105574 (43587591): PHD finger-like domain-containing protein 5A [K12834]
- CI109_104242 (43588151): splicing factor U2AF 35 kDa subunit [K12836]
- CI109_105695 (43588333): splicing factor U2AF 65 kDa subunit [K12837]
- CI109_105306 (43590286): survival of motor neuron-related-splicing factor 30 [K12839]
- CI109_105526 (43587547): U2-associated protein SR140 [K12842]
- CI109_101061 (43586830): U4/U6 small nuclear ribonucleoprotein PRP3 [K12843]
- CI109_100638 (43588738): U4/U6 small nuclear ribonucleoprotein PRP31 [K12844]
- CI109_103780 (43585824): U4/U6 small nuclear ribonucleoprotein SNU13 [K12845]
- CI109_101015 (43586784): U4/U6.U5 tri-snRNP-associated protein 2 [K12847]
- CI109_100778 (43590340): U4/U6.U5 tri-snRNP component SNU23 [K12848]
- CI109_102930 (43585419): pre-mRNA-splicing factor 38A [K12849]
- CI109_102845 (43585336): 116 kDa U5 small nuclear ribonucleoprotein component [K12852]
- CI109_106354 (43591232): pre-mRNA-splicing helicase BRR2 [K12854; EC 5.6.2.6]
- CI109_101901 (43592064): pre-mRNA-processing factor 6 [K12855]
- CI109_101865 (43592348): pre-mRNA-processing factor 8 [K12856]
- CI109_103849 (43585756): Prp8 binding protein [K12857]
- CI109_105194 (43587336): ATP-dependent RNA helicase DDX23/PRP28 [K12858; EC 5.6.2.7]
- CI109_104262 (43588131): U5 snRNP protein, DIM1 family [K12859]
- CI109_106908 (43586138): pre-mRNA-splicing factor CDC5/CEF1 [K12860]
- CI109_105590 (43587607): pre-mRNA-splicing factor SPF27 [K12861]
- CI109_104762 (43592292): pleiotropic regulator 1 [K12862]
- CI109_103228 (43585719): protein CWC15 [K12863]
- CI109_107377 (43589992): beta-catenin-like protein 1 [K12864]
- CI109_104585 (43590817): pre-mRNA-splicing factor SYF1 [K12867]
- CI109_105228 (43587370): crooked neck [K12869]
- CI109_103011 (43585499): pre-mRNA-splicing factor ISY1 [K12870]
- CI109_105087 (43589611): pre-mRNA-splicing factor RBM22/SLT11 [K12872]
- CI109_107315 (43590054): bud site selection protein 31 [K12873]
- CI109_102546 (43591130): RNA-binding protein 8A [K12876]
- CI109_106628 (43592461): protein mago nashi [K12877]
- CI109_104310 (43588087): THO complex subunit 4 [K12881]
- CI109_100129 (43592134): nuclear cap-binding protein subunit 1 [K12882]
- CI109_101602 (43586573): nuclear cap-binding protein subunit 2 [K12883]
- CI109_102819 (43585311): transformer-2 protein [K12897]
- CI109_100922 (43586689): ATP-dependent RNA helicase [K13025; EC 5.6.2.7]
- CI109_102923 (43585412): splicing factor 1 [K13095]
- CI109_100439 (43587017): pre-mRNA-splicing factor CWC26 [K13106]
- CI109_104060 (43589352): smad nuclear-interacting protein 1 [K13108]
- CI109_102849 (43585340): pre-mRNA-splicing factor CWC25 [K28450]
- CI109_105212 (43587354): pre-mRNA-splicing factor SPP2 [K28512]
- CI109_102543 (43591133): splicing factor YJU2 [K28527]

Name of this pathway: Spliceosome - Kwoniella shandongensis
KEGG pathway ksn03040
Class: Genetic Information Processing > Transcription
